Organism: Aliidiomarina iranensis. Proteins placed by automatic annotation (unreviewed entries).

Sub-pathway: 3-deoxy-D-manno-octulosonate from D-ribulose 5-phosphate
Step 2 of 3: 3-deoxy-8-phosphooctulonate synthase (EC 2.5.1.55). Genes: kdsA (CWE08_06530, A0A432VWZ1)
  D-arabinose 5-phosphate + phosphoenolpyruvate + H2O = 3-deoxy-alpha-D-manno-2-octulosonate-8-phosphate + phosphate [RHEA:14053]

Pathway: 3-deoxy-D-manno-octulosonate biosynthesis (carbohydrate biosynthesis) in Aliidiomarina iranensis.
